RNA processing > RNA modification > tRNA maturation > tRNA methylthiotransferase
Physcomitrium patens, MapMan bin assignment (MapMan store resource 542)

Identifier: 16.2.4.6
Parent bin: RNA processing > RNA modification > tRNA maturation

Genes assigned to this bin (1):
- pp3c6_10380v3.1
